Organism: Citrobacter koseri ATCC BAA-895. Proteins placed by automatic annotation (unreviewed entries).

Sub-pathway: cob(II)yrinate a,c-diamide from sirohydrochlorin (anaerobic route)
Step 10 of 10: cobyrinate a,c-diamide synthase (glutamine-hydrolyzing) (EC 6.3.5.11). Genes: cbiA (CKO_00802, A8AEP2)
  cob(II)yrinate + 2 L-glutamine + 2 ATP + 2 H2O = cob(II)yrinate a,c diamide + 2 L-glutamate + 2 ADP + 2 phosphate + 2 H(+) [RHEA:26289]

Sub-pathway: adenosylcobalamin from cob(II)yrinate a,c-diamide
Step 2 of 7: corrinoid adenosyltransferase (EC 2.5.1.17). Genes: CKO_02425 (A8AJ79)
  2 cob(II)yrinate a,c diamide + reduced [electron-transfer flavoprotein] + 2 ATP = 2 adenosylcob(III)yrinate a,c-diamide + 2 triphosphate + oxidized [electron-transfer flavoprotein] + 3 H(+) [RHEA:11528]
  2 cob(II)alamin + reduced [electron-transfer flavoprotein] + 2 ATP = 2 adenosylcob(III)alamin + 2 triphosphate + oxidized [electron-transfer flavoprotein] + 3 H(+) [RHEA:28671]
Step 2 of 7: corrinoid adenosyltransferase (EC 2.5.1.17). Genes: CKO_01344 (A8AG68)
  2 cob(II)alamin + reduced [electron-transfer flavoprotein] + 2 ATP = 2 adenosylcob(III)alamin + 2 triphosphate + oxidized [electron-transfer flavoprotein] + 3 H(+) [RHEA:28671]
  2 cob(II)yrinate a,c diamide + reduced [electron-transfer flavoprotein] + 2 ATP = 2 adenosylcob(III)yrinate a,c-diamide + 2 triphosphate + oxidized [electron-transfer flavoprotein] + 3 H(+) [RHEA:11528]
Step 5 of 7: adenosylcobinamide-phosphate guanylyltransferase (EC 2.7.7.62); adenosylcobinamide kinase (EC 2.7.1.156). Genes: CKO_00820 (A8AEQ9)
  adenosylcob(III)inamide phosphate + GTP + H(+) = adenosylcob(III)inamide-GDP + diphosphate [RHEA:22712]
  adenosylcob(III)inamide + ATP = adenosylcob(III)inamide phosphate + ADP + H(+) [RHEA:15769]
  adenosylcob(III)inamide + GTP = adenosylcob(III)inamide phosphate + GDP + H(+) [RHEA:15765]

Not placed at a step:
Member: threonine-phosphate decarboxylase (EC 4.1.1.81). Genes: CKO_02518 (A8AJG4)
  O-phospho-L-threonine + H(+) = (R)-1-aminopropan-2-yl phosphate + CO2 [RHEA:11492]
Other members. Genes: CKO_00805 (A8AEP4), CKO_00807 (A8AEP6), CKO_00808 (A8AEP7), CKO_00809 (A8AEP8), CKO_00811 (A8AEQ0), CKO_00812 (A8AEQ1), CKO_00814 (A8AEQ3), cbiM (CKO_00815, A8AEQ4)

Pathway: adenosylcobalamin biosynthesis (cofactor biosynthesis) in Citrobacter koseri ATCC BAA-895.
